Toll Like Receptor 4 (TLR4) Cascade

Organism: Canis familiaris
Source: Reactome R-CFA-166016; GO: toll-like receptor 4 signaling pathway (GO:0034142)

Inferred computationally, by protein orthology, from the curated human pathway; names of forms and residue numbers follow that pathway's proteins.

References, PMID: 15596121, 15845500, 15588429

Part of: Toll-like Receptor Cascades
Sub-pathways:
- MyD88-independent TLR4 cascade
- Transfer of LPS from LBP carrier to CD14
- MyD88:MAL(TIRAP) cascade initiated on plasma membrane

Steps, following the curated links (steps without a link are placed after those that make their inputs):

(1) Transfer of LPS onto TLR4
2 TLR4:LY96 [plasma membrane] + LPS:CD14 [extracellular region] => TLR4:LY96:LPS:CD14 [plasma membrane]
Negative regulators: RP105:MD1 [plasma membrane] | SFTPA oligomer, SFTPD oligomer [extracellular region]
Where:
  TLR4:LY96 = complex of 2xN4GlycoAsn-TLR4, 2xN4GlycoAsn-LY96
  2xN4GlycoAsn-TLR4: with N4-glycosyl-L-asparagine at 526, N4-glycosyl-L-asparagine at 575
  2xN4GlycoAsn-LY96: with N4-glycosyl-L-asparagine at 26, N4-glycosyl-L-asparagine at 114
  LPS:CD14 = any of LPS:secreted CD14, LPS:GPI-anchored CD14
  LPS:secreted CD14 = complex of 607076, LPS
  LPS = lipopolysaccharide
  LPS:GPI-anchored CD14 = complex of 607076 {N-asparaginyl-glycosylphosphatidylinositolethanolamine at 345}, LPS
  TLR4:LY96:LPS:CD14 = complex of 2 TLR4:LY96, 607076, 2 LPS
  RP105:MD1 = complex of LY86, CD180
  SFTPA oligomer, SFTPD oligomer = any of SFTPA oligomer, SFTPD oligomer
References, PMID: 19252480, 11274165, 15276183, 9665271, 17803912, 16303959
Follows, from another pathway: GPI-bound CD14 binds LPS (in Transfer of LPS from LBP carrier to CD14); Secreted CD14 binds LPS (in Transfer of LPS from LBP carrier to CD14)
Followed by: step 2

(2) Endocytosis of TLR4:LY96:LPS:CD14
TLR4:LY96:LPS:CD14 [plasma membrane] => TLR4:LY96:LPS:CD14 [endosome membrane]
Activated by: PLCG2 [cytosol] | Dynamin-1/2/3 [plasma membrane]
Where:
  Dynamin-1/2/3 = any of DNM1, DNM3, DNM2 (QTRT1)
References, PMID: 18297073, 18233961, 22158869, 16467847, 22078883
Followed by: step 3

(3) TLR4:LY96:LPS:CD14 recruits TRAM (TICAM2)
TLR4:LY96:LPS:CD14 + 2 phospho-TICAM2 => TRAM:TLR4:LY96:LPS:CD14
Compartment: endosome membrane
Where:
  phospho-TICAM2: with N-myristoylglycine at 2, O-phospho-L-serine at 16
  TRAM:TLR4:LY96:LPS:CD14 = complex of TLR4:LY96:LPS:CD14, 2 phospho-TICAM2
References, PMID: 14556004, 12471095, 15596121

(4) Endocytosis of TRAM (TICAM2)
phospho-TICAM2 [plasma membrane] => phospho-TICAM2 [endosome membrane]
Negative regulators: PTPN4 [cytosol]
References, PMID: 18222170, 25825441, 18297073, 16757566

(5) CD14:LPS binds CR3
2 Integrin alphaMbeta2 [plasma membrane] + LPS:CD14 [extracellular region] => 2 LPS:CD14:CR3 [plasma membrane]
Where:
  Integrin alphaMbeta2 = complex of ITGAM, ITGB2
  LPS:CD14:CR3 = complex of Integrin alphaMbeta2, LPS:GPI-anchored CD14
References, PMID: 16751103, 2462607, 3537192, 10201950
Follows, from another pathway: GPI-bound CD14 binds LPS (in Transfer of LPS from LBP carrier to CD14); Secreted CD14 binds LPS (in Transfer of LPS from LBP carrier to CD14)

(6) Association of LBP with LPS
LBP + LPS => LBP:bacterial LPS
Compartment: extracellular region
Negative regulators: BPI
Where:
  LBP:bacterial LPS = complex of LBP, LPS
References, PMID: 19269309, 1698311, 2477488
Leads on, in another pathway, to: Secreted CD14 binds LPS (in Transfer of LPS from LBP carrier to CD14); GPI-bound CD14 binds LPS (in Transfer of LPS from LBP carrier to CD14)

Participating genes (sub-pathways included) (105): A0A1S7J0A8, A0A8I3NUE4, A0A8I3PFZ3, A0A8I3PGB2, AGER, ALPK1, APP, ATF1, ATF2, BIRC2, BIRC3, BPI, CASP8, CD180, CHUK, CREB1, DNM1, DNM3, DUSP3, DUSP4, DUSP6, ECSIT, FOS, HMGB1, IKBKB, IKBKE, IKBKG, IRAK1, IRAK2, IRF3, ITGAM, ITGB2, JUN, LBP, LOC119876769, LOC119877539, LOC119877641, LRRC14, LY86, LY96, MAP2K3, MAP2K4, MAP2K6, MAP2K7, MAP3K1, MAP3K7, MAPK1, MAPK10, MAPK11, MAPK14, MAPK3, MAPK7, MAPK8, MAPK9, N4BP1, NFKB2, NFKBIA, NFKBIB, NKIRAS1, NLRC5, NLRX1, NOD1, NOD2, OPTN, PELI1, PELI2, PELI3, PLCG2, PPP2CA, PPP2CB, PPP2R1A, PPP2R1B, PPP2R5D, PTPN11, PTPN4, QTRT1, RELA, RIPK1, RIPK2, RIPK3, RPS27A, RPS6KA1, RPS6KA2, RPS6KA5, S100A12, SARM1, TAB1, TAB2, TAB3, TANK, TBK1, TICAM1, TICAM2, TIFA, TIRAP, TLR4, TRAF2, TRAF3, TRAF6, UBA52, UBE2D2, UBE2D3, UBE2V1, USP14, USP18